Degradation of flavonoids - Tolypothrix sp. PCC 7910
KEGG pathway toq00946
Organism: Tolypothrix sp. PCC 7910 (Prokaryotes > Bacteria > Cyanobacteriota > Tolypothrix)
Derived from the reference map by orthology, which does not show that the pathway is active here.
Class: Metabolism > Biosynthesis of other secondary metabolites

Flavonoids are polyphenolic compounds with the C6-C3-C6 skeleton structure. Natural flavonoids, including their O-glycoside and C-glycoside forms, are synthesized as plant secondary metabolites and thus ubiquitously found in foods of plant origin. Because of the potential health benefits of dietary flavonoids, there has been much interest in characterizing the involvement of gut microbiome and identifying key metabolites and their interactions. For example, equol metabolized from soy products is known to have estrogenic activity.

## Reactions
- Daidzin => Daidzein. Daidzin + H2O <=> Daidzein + beta-D-Glucose (R13051, EC 3.2.1.21). Catalysed by beta-glucosidase: HCG51_08580.
- Genistin => Genistein. Genistin + H2O <=> Genistein + beta-D-Glucose (R13052, EC 3.2.1.21). Catalysed by beta-glucosidase: HCG51_08580.
- Isoquercitrin => Quercetin. Isoquercitrin + H2O <=> Quercetin + beta-D-Glucose (R13065, EC 3.2.1.21). Catalysed by beta-glucosidase: HCG51_08580.
- Naringenin 7-O-beta-D-glucoside => Naringenin. Naringenin 7-O-beta-D-glucoside + H2O <=> Naringenin + beta-D-Glucose (R13081, EC 3.2.1.21). Catalysed by beta-glucosidase: HCG51_08580.
